Pentose phosphate pathway in Thiocystis violascens DSM 198
Subsystem of EMBL GEMs Thiocystis violascens DSM 198, a genome-scale metabolic model of Thiocystis violascens DSM 198. It holds 10 reactions and 9 genes.
The model file names no subsystems; reactions are grouped by the subsystem or pathway that their identifiers have in BiGG, VMH, KEGG or MetaCyc, so a group may be only a fragment of its pathway.

1. Glucose 6-phosphate dehydrogenase, EC 1.1.1.49
   D-Glucose 6-phosphate + Nicotinamide adenine dinucleotide phosphate <-> 6-phospho-D-glucono-1,5-lactone + H+ + Nicotinamide adenine dinucleotide phosphate - reduced  (cytosol)
   Genes: WP_014776697.1

2. 6-phosphogluconolactonase, EC 3.1.1.31
   6-phospho-D-glucono-1,5-lactone + H2O -> 6-Phospho-D-gluconate + H+  (cytosol)
   Genes: WP_014780544.1

3. Phosphogluconate dehydrogenase, EC 1.1.1.44
   6-Phospho-D-gluconate + Nicotinamide adenine dinucleotide phosphate -> CO2 + Nicotinamide adenine dinucleotide phosphate - reduced + D-Ribulose 5-phosphate  (cytosol)
   Genes: WP_014780784.1

4. Ribulose 5-phosphate 3-epimerase, EC 5.1.3.1
   D-Ribulose 5-phosphate <-> D-Xylulose 5-phosphate  (cytosol)
   Genes: WP_014779748.1

5. Transketolase, EC 2.2.1.1
   Alpha-D-Ribose 5-phosphate + D-Xylulose 5-phosphate <-> Glyceraldehyde 3-phosphate + Sedoheptulose 7-phosphate  (cytosol)
   Genes: WP_014778740.1 or (WP_014779412.1 and WP_014779413.1)

6. Transaldolase, EC 2.2.1.2
   Glyceraldehyde 3-phosphate + Sedoheptulose 7-phosphate <-> D-Erythrose 4-phosphate + D-Fructose 6-phosphate  (cytosol)
   Genes: WP_014779261.1

7. Transketolase, EC 2.2.1.1
   D-Erythrose 4-phosphate + D-Xylulose 5-phosphate <-> D-Fructose 6-phosphate + Glyceraldehyde 3-phosphate  (cytosol)
   Genes: WP_014778740.1 or (WP_014779412.1 and WP_014779413.1)

8. Ribose-5-phosphate isomerase, EC 5.3.1.6
   Alpha-D-Ribose 5-phosphate <-> D-Ribulose 5-phosphate  (cytosol)
   Genes: WP_014780435.1

9. Glucose 6 phosphate isomerase, EC 5.3.1.9
   D-Glucose 6-phosphate <-> Beta D glucose 6 phosphate  (cytosol)

10. Beta-D-Glucose-6-phosphate NADP+ 1-oxoreductase, EC 1.1.1.49
   Nicotinamide adenine dinucleotide phosphate + Beta D glucose 6 phosphate -> 6-phospho-D-glucono-1,5-lactone + H+ + Nicotinamide adenine dinucleotide phosphate - reduced  (cytosol)
   Genes: WP_014776697.1